# Arginine biosynthesis - Bacillus carboniphilus
KEGG pathway bcao00220
Organism: Bacillus carboniphilus (Prokaryotes > Bacteria > Bacilli > Bacillus)
Derived from the reference map by orthology, which does not show that the pathway is active here.
Class: Metabolism > Amino acid metabolism

[Ornithine biosynthesis, glutamate => ornithine (module M00028, complete in this genome)]
Step 1: L-Glutamate => N-Acetyl-L-glutamate. Acetyl-CoA + L-Glutamate <=> CoA + N-Acetyl-L-glutamate (R00259, EC 2.3.1.1). Catalysed by glutamate N-acetyltransferase / amino-acid N-acetyltransferase: argJ (LC087_01485).
Step 2: N-Acetyl-L-glutamate => N-Acetyl-L-glutamate 5-phosphate. ATP + N-Acetyl-L-glutamate <=> ADP + N-Acetyl-L-glutamate 5-phosphate (R02649, EC 2.7.2.8). Catalysed by acetylglutamate kinase: argB (LC087_01490).
Step 3: N-Acetyl-L-glutamate 5-phosphate => N-Acetyl-L-glutamate 5-semialdehyde. N-Acetyl-L-glutamate 5-semialdehyde + Orthophosphate + NADP+ <=> N-Acetyl-L-glutamate 5-phosphate + NADPH + H+ (R03443, EC 1.2.1.38). Catalysed by N-acetyl-gamma-glutamyl-phosphate reductase: argC (LC087_01480).
Step 4: N-Acetyl-L-glutamate 5-semialdehyde => N-Acetylornithine. N-Acetylornithine + 2-Oxoglutarate <=> N-Acetyl-L-glutamate 5-semialdehyde + L-Glutamate (R02283, EC 2.6.1.11). Catalysed by acetylornithine/N-succinyldiaminopimelate aminotransferase: LC087_01495.
Step 5: N-Acetylornithine => L-Ornithine. N-Acetylornithine + H2O <=> Acetate + L-Ornithine (R00669, EC 3.5.1.16). Catalysed by acetylornithine deacetylase: LC087_03790. Alternatively: N-Acetylornithine + L-Glutamate <=> L-Ornithine + N-Acetyl-L-glutamate (R02282, EC 2.3.1.35). Catalysed by glutamate N-acetyltransferase / amino-acid N-acetyltransferase: argJ.

[Arginine biosynthesis, glutamate => acetylcitrulline => arginine (module M00845, partly present)]
Step 1: L-Glutamate => N-Acetyl-L-glutamate. Reaction R00259 (argJ), as in step 1 of module M00028.
Step 2: N-Acetyl-L-glutamate => N-Acetyl-L-glutamate 5-phosphate. Reaction R02649 (argB), as in step 2 of module M00028.
Step 3: N-Acetyl-L-glutamate 5-phosphate => N-Acetyl-L-glutamate 5-semialdehyde. Reaction R03443 (argC), as in step 3 of module M00028.
Step 4: N-Acetyl-L-glutamate 5-semialdehyde => N-Acetylornithine. Reaction R02283 (LC087_01495), as in step 4 of module M00028.
Step 5: N-Acetylornithine + Carbamoyl phosphate => N-Acetyl-L-citrulline. Reaction R07245. No gene is listed for this step.
Step 6: N-Acetyl-L-citrulline => L-Citrulline. N-Acetyl-L-citrulline + H2O <=> Acetate + L-Citrulline (R09107, EC 3.5.1.16). Catalysed by acetylornithine deacetylase: LC087_03790.
Step 7: L-Citrulline + L-Aspartate => N-(L-Arginino)succinate. ATP + L-Citrulline + L-Aspartate <=> AMP + Diphosphate + N-(L-Arginino)succinate (R01954, EC 6.3.4.5). Catalysed by argininosuccinate synthase: LC087_18150.
Step 8: N-(L-Arginino)succinate => L-Arginine + Fumarate. Reaction R01086. No gene is listed for this step.

[Urea cycle (module M00029, partly present)]
Step 1: Ammonia => Carbamoyl phosphate. Reaction R00149. No gene is listed for this step.
Step 2: Carbamoyl phosphate + L-Ornithine => L-Citrulline. Carbamoyl phosphate + L-Ornithine <=> Orthophosphate + L-Citrulline (R01398, EC 2.1.3.3). Catalysed by ornithine carbamoyltransferase: argF (LC087_18145).
Step 3: L-Citrulline + L-Aspartate => N-(L-Arginino)succinate. Reaction R01954 (LC087_18150), as in step 7 of module M00845.
Step 4: N-(L-Arginino)succinate => L-Arginine + Fumarate. Reaction R01086. No gene is listed for this step.
Step 5: L-Arginine => L-Ornithine + Urea. L-Arginine + H2O <=> L-Ornithine + Urea (R00551, EC 3.5.3.1). Catalysed by arginase: rocF (LC087_14755).

[Further reactions]
  L-Glutamine => Carbamoyl phosphate. 2 ATP + L-Glutamine + HCO3- + H2O <=> 2 ADP + Orthophosphate + L-Glutamate + Carbamoyl phosphate (R00575, EC 6.3.5.5). Catalysed by carbamoyl-phosphate synthase large subunit: carB (LC087_05450); carbamoyl-phosphate synthase small subunit: LC087_05455.
  L-Arginine <=> L-Citrulline. 2 L-Arginine + 3 Reduced flavodoxin + 4 Oxygen <=> 2 L-Citrulline + 2 Nitric oxide + 3 Oxidized flavodoxin + 4 H2O (R11711, EC 1.14.14.47). Catalysed by nitric-oxide synthase, bacterial: LC087_17450.
  L-Glutamine => Ammonia. L-Glutamine + H2O <=> L-Glutamate + Ammonia (R00256, EC 3.5.1.2, 6.3.5.5). Catalysed by glutaminase: glsA (LC087_05825); carbamoyl-phosphate synthase large subunit: carB; carbamoyl-phosphate synthase small subunit: LC087_05455; phosphoribosylformylglycinamidine synthase subunit PurQ / glutaminase: purQ (LC087_16145).

[Modules complete in this genome]
  Ornithine biosynthesis, glutamate => ornithine (M00028)
